Siroheme biosynthesis in Aureibaculum marinum

Class: Porphyrin-containing compound metabolism. Proteins placed by automatic annotation (unreviewed entries).

Sub-pathway: sirohydrochlorin from precorrin-2
Step 1 of 1: precorrin-2 dehydrogenase (EC 1.3.1.76). Genes: EGM88_08060 (A0A3N4NY01)
  precorrin-2 + NAD(+) = sirohydrochlorin + NADH + 2 H(+) [RHEA:15613]
